Gut microbiome atlas model msp_0773: Lysine biosynthesis
Organism: unclassified Clostridiales Family XIII. Incertae Sedis (metagenomic species pangenome msp_0773)
13 reactions.
The model file names no subsystems; reactions are grouped by the subsystem or pathway that their identifiers have in BiGG, VMH, KEGG or MetaCyc, so a group may be only a fragment of its pathway.

- H2O + Acetyl-CoA + 2-Oxoglutarate => CoA + H+ + Homocitrate in the cytosol. 2-Hydroxybutane-1,2,4-tricarboxylate 2-oxoglutarate-lyase (EC 2.3.3.14, 4.1.3.21), no gene assigned.
- 2-Oxoglutarate + L-2-Aminoadipate <=> L-Glutamate + 2-Oxoadipate in the cytosol. L-2-Aminoadipate:2-oxoglutarate aminotransferase (EC 2.6.1.39), no gene assigned.
- 2-Oxoglutarate + N-acetyl-LL-2,6-diaminopimelate <=> L-Glutamate + L-2-Acetamido-6-oxopimelate in the cytosol. Acetyl-L,L-diaminopimelate aminotransferase (EC 2.6.1.-), no gene assigned.
- H2O + Acetyl-CoA + tetrahydrodipicolinate <=> CoA + L-2-Acetamido-6-oxopimelate in the cytosol. Acetyl-CoA:L-2,3,4,5-tetrahydrodipicolinate N2-acetyltransferase (EC 2.3.1.89), no gene assigned.
- H2O + N-acetyl-LL-2,6-diaminopimelate => Acetate + LL-2,6-Diaminopimelate in the cytosol. N6-Acetyl-LL-2,6-diaminoheptanedioate amidohydrolase (EC 3.5.1.47), no gene assigned.
- H2O + N-Succinyl-L-2,6-diaminopimelate <=> Succinate + LL-2,6-Diaminopimelate in the cytosol. N-Succinyl-LL-2,6-diaminoheptanedioate amidohydrolase (EC 3.5.1.18), no gene assigned.
- LL-2,6-Diaminopimelate <=> meso-2,6-Diaminopimelate in the cytosol. LL-2,6-Diaminoheptanedioate 2-epimerase (EC 5.1.1.7), no gene assigned.
- H+ + meso-2,6-Diaminopimelate => CO2 + L-Lysine in the cytosol. meso-2,6-Diaminoheptanedioate carboxy-lyase (EC 4.1.1.20), no gene assigned.
- H2O + NADP + meso-2,6-Diaminopimelate <=> NADPH + NH3 + H+ + L-2-Amino-6-oxopimelate in the cytosol. meso-2,6-diaminoheptanedioate:NADP+ oxidoreductase (deaminating) (EC 1.4.1.16), no gene assigned.
- ATP + meso-2,6-Diaminopimelate + UDP-N-acetylmuramoyl-L-alanyl-D-glutamate => ADP + Phosphate + H+ + UDP-N-acetylmuramoyl-L-alanyl-D-gamma-glutamyl-meso-2-6-diaminopimelate in the cytosol. UDP-N-acetylmuramoyl-L-alanyl-D-glutamate:meso-2,6- (EC 6.3.2.13), no gene assigned.
- ATP + Ala-Ala + UDP-N-acetylmuramoyl-L-alanyl-D-gamma-glutamyl-meso-2-6-diaminopimelate => ADP + Phosphate + H+ + UDP-N-acetylmuramoyl-L-alanyl-D-glutamyl-6-carboxy-L-lysyl-D-alanyl- D-alanine in the cytosol. UDP-N-acetylmuramoyl-L-alanyl-D-glutamyl-meso-2,6- (EC 6.3.2.10, 6.3.2.15), no gene assigned.
- NAD + tetrahydrodipicolinate <=> NADH + H+ + Dihydrodipicolinate in the cytosol. 2,3,4,5-Tetrahydrodipicolinate:NAD+ oxidoreductase (EC 1.3.1.26), no gene assigned.
- NADP + tetrahydrodipicolinate <=> NADPH + H+ + Dihydrodipicolinate in the cytosol. 2,3,4,5-Tetrahydrodipicolinate:NADP+ oxidoreductase (EC 1.3.1.26), no gene assigned.